MapMan bin: Secondary metabolism > terpenoids > terpene biosynthesis > isopentenyl phosphate kinase
Species: Marchantia polymorpha
Database: MapMan bin assignment (MapMan store resource 538)
Identifier: 9.1.4.1
Parent bin: Secondary metabolism > terpenoids > terpene biosynthesis

Genes assigned to this bin (1):
- mapoly0180s0007
